L-lysine biosynthesis via DAP pathway in Enterococcus ratti

Class: Amino-acid biosynthesis. Proteins placed by automatic annotation (unreviewed entries).

Sub-pathway: LL-2,6-diaminopimelate from (S)-tetrahydrodipicolinate (succinylase route)
Step 3 of 3: succinyl-diaminopimelate desuccinylase (EC 3.5.1.18). Genes: RV14_GL001774 (A0A1L8WPY5)
  N-succinyl-(2S,6S)-2,6-diaminopimelate + H2O = (2S,6S)-2,6-diaminopimelate + succinate [RHEA:22608]
